Organism: Solanum tuberosum
Source: PlantRegMap
Method: promoter scan with the factor's binding motif, no further support

Genes with the motif in their promoter (258):
ERS, MLO, PGSC0003DMG400000370, PGSC0003DMG400000759, PGSC0003DMG400001105, PGSC0003DMG400001389, PGSC0003DMG400001392, PGSC0003DMG400001674, PGSC0003DMG400001695, PGSC0003DMG400002147, PGSC0003DMG400002169, PGSC0003DMG400002527, PGSC0003DMG400003266, PGSC0003DMG400003978, PGSC0003DMG400004201, PGSC0003DMG400004295, PGSC0003DMG400004495, PGSC0003DMG400004920, PGSC0003DMG400005011, PGSC0003DMG400005500, PGSC0003DMG400005772, PGSC0003DMG400006202, PGSC0003DMG400006484, PGSC0003DMG400007157, PGSC0003DMG400007404,
PGSC0003DMG400007623, PGSC0003DMG400007657, PGSC0003DMG400008201, PGSC0003DMG400008242, PGSC0003DMG400008269, PGSC0003DMG400008317, PGSC0003DMG400008514, PGSC0003DMG400008867, PGSC0003DMG400008891, PGSC0003DMG400008950, PGSC0003DMG400009320, PGSC0003DMG400010016, PGSC0003DMG400010379, PGSC0003DMG400010446, PGSC0003DMG400010748, PGSC0003DMG400010941, PGSC0003DMG400011189, PGSC0003DMG400011810, PGSC0003DMG400011844, PGSC0003DMG400012609, PGSC0003DMG400012921, PGSC0003DMG400013195, PGSC0003DMG400013280, PGSC0003DMG400013408, PGSC0003DMG400014259,
PGSC0003DMG400014263, PGSC0003DMG400014606, PGSC0003DMG400014664, PGSC0003DMG400015439, PGSC0003DMG400015595, PGSC0003DMG400015606, PGSC0003DMG400016334, PGSC0003DMG400016499, PGSC0003DMG400016635, PGSC0003DMG400016669, PGSC0003DMG400016795, PGSC0003DMG400016858, PGSC0003DMG400017216, PGSC0003DMG400017278, PGSC0003DMG400017325, PGSC0003DMG400017347, PGSC0003DMG400017522, PGSC0003DMG400017884, PGSC0003DMG400018294, PGSC0003DMG400018346, PGSC0003DMG400018348, PGSC0003DMG400018534, PGSC0003DMG400019511, PGSC0003DMG400019728, PGSC0003DMG400019786,
PGSC0003DMG400019828, PGSC0003DMG400020542, PGSC0003DMG400020737, PGSC0003DMG400020813, PGSC0003DMG400021132, PGSC0003DMG400021303, PGSC0003DMG400021593, PGSC0003DMG400021795, PGSC0003DMG400021930, PGSC0003DMG400022217, PGSC0003DMG400022349, PGSC0003DMG400022838, PGSC0003DMG400023312, PGSC0003DMG400023586, PGSC0003DMG400023674, PGSC0003DMG400023682, PGSC0003DMG400024066, PGSC0003DMG400024076, PGSC0003DMG400024758, PGSC0003DMG400024951, PGSC0003DMG400025005, PGSC0003DMG400025793, PGSC0003DMG400025861, PGSC0003DMG400026101, PGSC0003DMG400026716,
PGSC0003DMG400026811, PGSC0003DMG400026865, PGSC0003DMG400026927, PGSC0003DMG400027045, PGSC0003DMG400027068, PGSC0003DMG400027086, PGSC0003DMG400027232, PGSC0003DMG400027385, PGSC0003DMG400027807, PGSC0003DMG400027824, PGSC0003DMG400027833, PGSC0003DMG400027911, PGSC0003DMG400027950, PGSC0003DMG400028005, PGSC0003DMG400028195, PGSC0003DMG400028283, PGSC0003DMG400028440, PGSC0003DMG400028510, PGSC0003DMG400028538, PGSC0003DMG400028587, PGSC0003DMG400028647, PGSC0003DMG400028758, PGSC0003DMG400028817, PGSC0003DMG400028828, PGSC0003DMG400029387,
PGSC0003DMG400029411, PGSC0003DMG400029844, PGSC0003DMG400029956, PGSC0003DMG400030052, PGSC0003DMG400030523, PGSC0003DMG400031040, PGSC0003DMG400031099, PGSC0003DMG400031281, PGSC0003DMG400031289, PGSC0003DMG400031311, PGSC0003DMG400031812, PGSC0003DMG400032567, PGSC0003DMG400032818, PGSC0003DMG400033348, PGSC0003DMG400033706, PGSC0003DMG400033878, PGSC0003DMG400034440, PGSC0003DMG400034460, PGSC0003DMG400034495, PGSC0003DMG400034664, PGSC0003DMG400034764, PGSC0003DMG400035225, PGSC0003DMG400035240, PGSC0003DMG400035483, PGSC0003DMG400035581,
PGSC0003DMG400036125, PGSC0003DMG400036295, PGSC0003DMG400036309, PGSC0003DMG400036371, PGSC0003DMG400036372, PGSC0003DMG400036477, PGSC0003DMG400036882, PGSC0003DMG400037041, PGSC0003DMG400037055, PGSC0003DMG400037438, PGSC0003DMG400037446, PGSC0003DMG400037504, PGSC0003DMG400037530, PGSC0003DMG400037701, PGSC0003DMG400037783, PGSC0003DMG400037789, PGSC0003DMG400037904, PGSC0003DMG400037997, PGSC0003DMG400038103, PGSC0003DMG400038338, PGSC0003DMG400038512, PGSC0003DMG400039028, PGSC0003DMG400039287, PGSC0003DMG400039405, PGSC0003DMG400039494,
PGSC0003DMG400039544, PGSC0003DMG400039571, PGSC0003DMG400039592, PGSC0003DMG400039678, PGSC0003DMG400039759, PGSC0003DMG400039889, PGSC0003DMG400040212, PGSC0003DMG400040282, PGSC0003DMG400040345, PGSC0003DMG400040531, PGSC0003DMG400040549, PGSC0003DMG400040768, PGSC0003DMG400040841, PGSC0003DMG400040975, PGSC0003DMG400041020, PGSC0003DMG400041672, PGSC0003DMG400041724, PGSC0003DMG400041780, PGSC0003DMG400042173, PGSC0003DMG400042291, PGSC0003DMG400042325, PGSC0003DMG400042369, PGSC0003DMG400042409, PGSC0003DMG400042420, PGSC0003DMG400042451,
PGSC0003DMG400042557, PGSC0003DMG400042624, PGSC0003DMG400042655, PGSC0003DMG400042670, PGSC0003DMG400042837, PGSC0003DMG400042920, PGSC0003DMG400043079, PGSC0003DMG400043153, PGSC0003DMG400043391, PGSC0003DMG400043442, PGSC0003DMG400043686, PGSC0003DMG400044042, PGSC0003DMG400044464, PGSC0003DMG400044476, PGSC0003DMG400044593, PGSC0003DMG400044635, PGSC0003DMG400044652, PGSC0003DMG400045005, PGSC0003DMG400045215, PGSC0003DMG400045261, PGSC0003DMG400045305, PGSC0003DMG400045721, PGSC0003DMG400045867, PGSC0003DMG400045869, PGSC0003DMG400045896,
PGSC0003DMG400045905, PGSC0003DMG400046375, PGSC0003DMG400046405, PGSC0003DMG400046496, PGSC0003DMG400046740, PGSC0003DMG400046773, PGSC0003DMG400047041, PGSC0003DMG400047081, PGSC0003DMG400047091, PGSC0003DMG400047098, PGSC0003DMG400047188, PGSC0003DMG400047284, PGSC0003DMG401002106, PGSC0003DMG401002909, PGSC0003DMG401004586, PGSC0003DMG401008010, PGSC0003DMG401012062, PGSC0003DMG401012957, PGSC0003DMG401014186, PGSC0003DMG401020115, PGSC0003DMG401023552, PGSC0003DMG401025869, PGSC0003DMG402000796, PGSC0003DMG402004358, PGSC0003DMG402006579,
PGSC0003DMG402009385, PGSC0003DMG402020126, PGSC0003DMG402022202, PGSC0003DMG402023640, PGSC0003DMG402024348, PGSC0003DMG402029824, PGSC0003DMG403014139, PGSC0003DMG403022314

Regulon: PGSC0003DMG400010067 targets
